Organism: Calamus simplicifolius
Source: MapMan bin assignment (PLAZA 5.0)

Genes assigned to this bin (14):
CALSI_Maker00034591, CALSI_Maker00015426, CALSI_Maker00004605, CALSI_Maker00049766, CALSI_Maker00009204, CALSI_Maker00009214, CALSI_Maker00034594, CALSI_Maker00014802, CALSI_Maker00050084, CALSI_Maker00004609, CALSI_Maker00034584, CALSI_Maker00021676, CALSI_Maker00009212, CALSI_Maker00009208

MapMan bin: Protein translocation > endoplasmic reticulum > co-translational insertion system > accessory component TPR7
Identifier: 23.3.1.6
Parent bin: Protein translocation > endoplasmic reticulum > co-translational insertion system
